GAPFILLING (hanpo-GEM): Fatty acid biosynthesis
Organism: Ogataea polymorpha
36 reactions and 5 genes.

reaction | equation | compartment | EC | gene rule | PMID
acetyl-Coa carboxylase | acetyl-CoA + ATP + bicarbonate → ADP + H+ + malonyl-CoA + phosphate | mitochondrion | 6.3.4.14, 6.4.1.2 | Hanpo2_16497 | -
acetyl-CoA carboxylase, reaction | acetyl-CoA + ATP + bicarbonate → ADP + H+ + malonyl-CoA + phosphate | cytoplasm | 6.3.4.14 | Hanpo2_15371 and Hanpo2_16497 | -
fatty-acyl-CoA synthase (n-C16:0CoA) | acetyl-CoA + 21 H+ + 7 malonyl-CoA + 14 NADPH → 7 CO2 + 7 CoA + 7 H2O + 14 NADP(+) + palmitoyl-CoA | cytoplasm | 2.3.1.86 | Hanpo2_16241 or Hanpo2_89872 or (Hanpo2_89872 and Hanpo2_16241) | -
fatty-acyl-CoA synthase (n-C18:0CoA) | acetyl-CoA + 24 H+ + 8 malonyl-CoA + 16 NADPH → 8 CO2 + 8 CoA + 8 H2O + 16 NADP(+) + stearoyl-CoA | cytoplasm | 2.3.1.86 | Hanpo2_16241 or Hanpo2_89872 or (Hanpo2_89872 and Hanpo2_16241) | -
fatty-acid--CoA ligase (dodecanoate), ER membrane | CoA + ATP + laurate ⇌ lauroyl-CoA + AMP + diphosphate | endoplasmic reticulum membrane | 6.2.1.3 | Hanpo2_15190 | -
fatty-acid--CoA ligase (tetradecanoate), ER membrane | CoA + ATP + myristate ⇌ myristoyl-CoA + AMP + diphosphate | endoplasmic reticulum membrane | 6.2.1.3 | Hanpo2_15190 or Hanpo2_15190 | -
fatty-acid--CoA ligase (hexadecanoate), ER membrane | CoA + ATP + palmitate ⇌ palmitoyl-CoA + AMP + diphosphate | endoplasmic reticulum membrane | 6.2.1.3 | Hanpo2_15190 or Hanpo2_15190 | -
fatty-acid--CoA ligase (hexadecenoate), ER membrane | CoA + ATP + palmitoleate ⇌ palmitoleoyl-CoA(4-) + AMP + diphosphate | endoplasmic reticulum membrane | 6.2.1.3 | Hanpo2_15190 or Hanpo2_15190 | -
fatty-acid--CoA ligase (octadecanoate), ER membrane | CoA + ATP + stearate ⇌ stearoyl-CoA + AMP + diphosphate | endoplasmic reticulum membrane | 6.2.1.3 | Hanpo2_15190 or Hanpo2_15190 | -
fatty-acid--CoA ligase (octadecenoate), ER membrane | CoA + ATP + oleate ⇌ oleoyl-CoA + AMP + diphosphate | endoplasmic reticulum membrane | 6.2.1.3 | Hanpo2_15190 or Hanpo2_15190 | -
fatty-acid--CoA ligase (dodecanoate), lipid particle | CoA + ATP + laurate ⇌ diphosphate + AMP + lauroyl-CoA | lipid particle | 6.2.1.3 | Hanpo2_15190 | -
fatty-acid--CoA ligase (tetradecanoate), lipid particle | CoA + ATP + myristate ⇌ diphosphate + AMP + myristoyl-CoA | lipid particle | 6.2.1.3 | Hanpo2_15190 or Hanpo2_15190 | -
fatty-acid--CoA ligase (hexadecanoate), lipid particle | CoA + ATP + palmitate ⇌ diphosphate + AMP + palmitoyl-CoA | lipid particle | 6.2.1.3 | Hanpo2_15190 or Hanpo2_15190 | -
fatty-acid--CoA ligase (hexadecenoate), lipid particle | CoA + ATP + palmitoleate ⇌ diphosphate + AMP + palmitoleoyl-CoA(4-) | lipid particle | 6.2.1.3 | Hanpo2_15190 or Hanpo2_15190 | -
fatty-acid--CoA ligase (octadecanoate), lipid particle | CoA + ATP + stearate ⇌ diphosphate + AMP + stearoyl-CoA | lipid particle | 6.2.1.3 | Hanpo2_15190 or Hanpo2_15190 | -
fatty-acid--CoA ligase (octadecenoate), lipid particle | CoA + ATP + oleate ⇌ diphosphate + AMP + oleoyl-CoA | lipid particle | 6.2.1.3 | Hanpo2_15190 or Hanpo2_15190 | -
fatty-acid--CoA ligase (arachidate), cell envelope | ATP + CoA + arachidate ⇌ AMP + diphosphate + icosanoyl-CoA | cell envelope | 6.2.1.3 | Hanpo2_15190 | -
fatty-acid--CoA ligase (behenate), cell envelope | ATP + CoA + behenate ⇌ AMP + diphosphate + docosanoyl-CoA | cell envelope | 6.2.1.3 | Hanpo2_15190 | -
fatty-acid--CoA ligase (lignoceric acid), cell envelope | ATP + CoA + lignoceric acid ⇌ AMP + diphosphate + tetracosanoyl-CoA | cell envelope | 6.2.1.3 | Hanpo2_15190 | -
fatty-acid--CoA ligase (cerotic acid), cell envelope | ATP + CoA + cerotic acid ⇌ AMP + diphosphate + hexacosanoyl-CoA | cell envelope | 6.2.1.3 | Hanpo2_15190 | -
fatty-acid--CoA ligase (dodecanoate), ER membrane | CoA + ATP + laurate → lauroyl-CoA + AMP + diphosphate | endoplasmic reticulum membrane | 6.2.1.3 | Hanpo2_15190 or Hanpo2_15190 | -
fatty-acid--CoA ligase (tetradecanoate), ER membrane | CoA + ATP + myristate → myristoyl-CoA + AMP + diphosphate | endoplasmic reticulum membrane | 6.2.1.3 | Hanpo2_15190 or Hanpo2_15190 | -
fatty-acid--CoA ligase (hexadecanoate), ER membrane | CoA + ATP + palmitate → palmitoyl-CoA + AMP + diphosphate | endoplasmic reticulum membrane | 6.2.1.3 | Hanpo2_15190 or Hanpo2_15190 | -
fatty-acid--CoA ligase (hexadecenoate), ER membrane | CoA + ATP + palmitoleate → palmitoleoyl-CoA(4-) + AMP + diphosphate | endoplasmic reticulum membrane | 6.2.1.3 | Hanpo2_15190 or Hanpo2_15190 | -
fatty-acid--CoA ligase (octadecanoate), ER membrane | CoA + ATP + stearate → stearoyl-CoA + AMP + diphosphate | endoplasmic reticulum membrane | 6.2.1.3 | Hanpo2_15190 or Hanpo2_15190 | -
fatty-acid--CoA ligase (octadecenoate), ER membrane | CoA + ATP + oleate → oleoyl-CoA + AMP + diphosphate | endoplasmic reticulum membrane | 6.2.1.3 | Hanpo2_15190 or Hanpo2_15190 | -
fatty-acid--CoA ligase (dodecanoate), lipid particle | CoA + ATP + laurate → diphosphate + AMP + lauroyl-CoA | lipid particle | 6.2.1.3 | Hanpo2_15190 or Hanpo2_15190 | -
fatty-acid--CoA ligase (tetradecanoate), lipid particle | CoA + ATP + myristate → diphosphate + AMP + myristoyl-CoA | lipid particle | 6.2.1.3 | Hanpo2_15190 or Hanpo2_15190 | -
fatty-acid--CoA ligase (hexadecanoate), lipid particle | CoA + ATP + palmitate → diphosphate + AMP + palmitoyl-CoA | lipid particle | 6.2.1.3 | Hanpo2_15190 or Hanpo2_15190 | -
fatty-acid--CoA ligase (hexadecenoate), lipid particle | CoA + ATP + palmitoleate → diphosphate + AMP + palmitoleoyl-CoA(4-) | lipid particle | 6.2.1.3 | Hanpo2_15190 or Hanpo2_15190 | -
fatty-acid--CoA ligase (octadecanoate), lipid particle | CoA + ATP + stearate → diphosphate + AMP + stearoyl-CoA | lipid particle | 6.2.1.3 | Hanpo2_15190 or Hanpo2_15190 | -
fatty-acid--CoA ligase (octadecenoate), lipid particle | CoA + ATP + oleate → diphosphate + AMP + oleoyl-CoA | lipid particle | 6.2.1.3 | Hanpo2_15190 or Hanpo2_15190 | -
fatty-acid--CoA ligase (arachidate), cell envelope | ATP + CoA + arachidate → AMP + diphosphate + icosanoyl-CoA | cell envelope | 6.2.1.3 | Hanpo2_15190 or Hanpo2_15190 | -
fatty-acid--CoA ligase (behenate), cell envelope | ATP + CoA + behenate → AMP + diphosphate + docosanoyl-CoA | cell envelope | 6.2.1.3 | Hanpo2_15190 or Hanpo2_15190 | -
fatty-acid--CoA ligase (lignoceric acid), cell envelope | ATP + CoA + lignoceric acid → AMP + diphosphate + tetracosanoyl-CoA | cell envelope | 6.2.1.3 | Hanpo2_15190 or Hanpo2_15190 | -
fatty-acid--CoA ligase (cerotic acid), cell envelope | ATP + CoA + cerotic acid → AMP + diphosphate + hexacosanoyl-CoA | cell envelope | 6.2.1.3 | Hanpo2_15190 or Hanpo2_15190 | -

Genes: Hanpo2_16497, Hanpo2_15371, Hanpo2_16241, Hanpo2_89872, Hanpo2_15190